Organism: Drosophila melanogaster

Inferred computationally, by protein orthology, from the curated human pathway; names of forms and residue numbers follow that pathway's proteins.

Steps in order:

Reaction 1: AKT2 binds PIP3
Equation: AKT2:THEM4,TRIB3 [cytosol] + PIP3 [plasma membrane] → AKT2:PIP3 [plasma membrane] + trbl [cytosol]
Where:
  AKT2:THEM4,TRIB3 = complex of AKT2, trbl
  PIP3 = 1-phosphatidyl-1D-myo-inositol 3,4,5-trisphosphate(7-)
  AKT2:PIP3 = complex of AKT2, PIP3
References, PMID: 9445477, 11598301, 12791994, 8645147, 9679957
Follows, from another pathway: PI3K-containing complexes phosphorylate PIP2 to PIP3
Followed by: step 3

Reaction 2: PDPK1 binds PIP3
Equation: PIP3 + PDPK1 (Pdk1) → PDPK1:PIP3
Location: plasma membrane
Where:
  PDPK1:PIP3 = complex of PIP3, PDPK1 (Pdk1)
References, PMID: 9895304, 9637919
Follows, from another pathway: PI3K-containing complexes phosphorylate PIP2 to PIP3
Followed by: step 3

Reaction 3: PDPK1 phosphorylates AKT2
Equation: 2 ATP [cytosol] + AKT2:PIP3 [plasma membrane] → p-T309,S474-AKT2:PIP3 [plasma membrane] + 2 ADP [cytosol]
Catalysed by: PDPK1:PIP3 [plasma membrane], protein serine/threonine kinase activity (EC 2.7.11.-)
Where:
  p-T309,S474-AKT2:PIP3 = complex of p-T309,S474-AKT2 (Akt), PIP3
  p-T309,S474-AKT2 (Akt): with O-phospho-L-threonine at 309, O-phospho-L-serine at 474
References, PMID: 9228007, 9094314, 15890450

Members (3): Akt, Pdk1, trbl

Pathway: Activation of PKB
Reactome R-DME-165158; GO: positive regulation of phosphatidylinositol 3-kinase/protein kinase B signal transduction (GO:0051897)

Part of: PI3K Cascade

References, PMID: 10421571, 9395488, 9079675, 8978681, 8645147, 15784165